# Non-homologous end-joining - Mycolicibacterium boenickei
KEGG pathway mbok03450
Organism: Mycolicibacterium boenickei (Prokaryotes > Bacteria > Actinomycetota > Mycolicibacterium)
Genes are placed on KEGG's reference pathway by orthology. The organism may not use every step.
Class: Genetic Information Processing > Replication and repair

Nonhomologous end joining (NHEJ) eliminates DNA double-strand breaks (DSBs) by direct ligation. NHEJ involves binding of the KU heterodimer to double-stranded DNA ends, recruitment of DNA-PKcs (MRX complex in yeast), processing of ends, and recruitment of the DNA ligase IV (LIG4)-XRCC4 complex, which brings about ligation. A recent study shows that bacteria accomplish NHEJ using just two proteins (Ku and DNA ligase), whereas eukaryotes require many factors. NHEJ repairs DSBs at all stages of the cell cycle, bringing about the ligation of two DNA DSBs without the need for sequence homology, and so is error-prone.

Genes:
  ku (MBOE_23840): non-homologous end joining protein Ku [K10979]
  ligD_2 (MBOE_23910): multifunctional non-homologous end joining protein LigD [K01971; EC 6.5.1.1]
